D-glycero-D-manno-heptose 7-phosphate biosynthesis in Paraburkholderia susongensis

Class: Carbohydrate biosynthesis. Proteins placed by automatic annotation (unreviewed entries).

Sub-pathway: D-glycero-alpha-D-manno-heptose 7-phosphate and D-glycero-beta-D-manno-heptose 7-phosphate from sedoheptulose 7-phosphate
Step 1 of 1: D-sedoheptulose-7-phosphate isomerase (EC 5.3.1.28). Genes: gmhA (SAMN06265784_103297, A0A1X7K2T7)
  2 D-sedoheptulose 7-phosphate = D-glycero-alpha-D-manno-heptose 7-phosphate + D-glycero-beta-D-manno-heptose 7-phosphate [RHEA:27489]
